L-lysine degradation via saccharopine pathway in Helicoverpa armigera

Class: Amino-acid degradation. Proteins placed by automatic annotation (unreviewed entries).

Other members. Genes: A0A291P187, HaOG212315 (B5X24_HaOG212315, A0A2W1B9I7), HaOG209914 (B5X24_HaOG209914, A0A2W1BD77)
